AGORA2 Rhizobium leguminosarum Vaf 108: Glycerophospholipid metabolism (part 1 of 2)
Organism: Rhizobium leguminosarum Vaf 108
184 reactions and 41 genes.

1. 14-methyl-hexa-decanoyl-ACP[acyl-carrier-protein] transferase (AIHPDCOATA), EC 2.3.1.180
   14-methyl-hexa-decanoyl-ACP + CoA <=> acyl carrier protein + fa12coa,Anteiso-C17:0 CoA Anteisoheptadecanoyl-CoA  (cytosol)
   Genes: BMW22_RS12760
   MetaNetX MNXR53361

2. 2-methylbutanoyl-CoA[acyl-carrier-protein] transferase (2MBCOATA), EC 2.3.1.180
   2-methylbutanoyl-CoA(4-) + acyl carrier protein <=> 2-methylbutanoyl-ACP,2-methylbutyryl-ACP + CoA  (cytosol)
   Genes: BMW22_RS12760
   MetaNetX MNXR53357

3. 12-methyl-tetra-decanoyl-ACP[acyl-carrier-protein] transferase (AIPDCOATA), EC 2.3.1.180
   12-methyl-tetra-decanoyl-ACP + CoA <=> acyl carrier protein + fa4coa,Anteiso-C15:0 CoA Anteisopentadecanoyl-CoA  (cytosol)
   Genes: BMW22_RS12760
   MetaNetX MNXR53360

4. 2-methylpropionyl-CoA[acyl-carrier-protein] transferase (IBCOATA), EC 2.3.1.180
   acyl carrier protein + isobutyryl-CoA(4-) <=> 2-methylpropionyl-ACP,isobutyryl-ACP + CoA  (cytosol)
   Genes: BMW22_RS12760
   MetaNetX MNXR53359

5. 14-methyl-pentadecanoyl-ACP[acyl-carrier-protein] transferase (IHDCOATA), EC 2.3.1.180
   14-methyl-pentadecanoyl-ACP + CoA <=> acyl carrier protein + fa6coa,Iso-C16:0 CoA Isohexadecanoyl-CoA  (cytosol)
   Genes: BMW22_RS12760
   MetaNetX MNXR53365

6. 15-methyl-hexa-decanoyl-ACP[acyl-carrier-protein] transferase (IHPDCOATA), EC 2.3.1.180
   15-methyl-hexa-decanoyl-ACP + CoA <=> acyl carrier protein + fa11coa, Iso-C17:0 CoA Isoheptadecanoyl-CoA  (cytosol)
   Genes: BMW22_RS12760
   MetaNetX MNXR53363

7. 13-methyl-tetra-decanoyl-ACP[acyl-carrier-protein] transferase (IPDCOATA), EC 2.3.1.180
   13-methyl-tetra-decanoyl-ACP + CoA <=> acyl carrier protein + fa3coa,Iso-C15:0 CoA Isopentadecanoyl-CoA  (cytosol)
   Genes: BMW22_RS12760
   MetaNetX MNXR53362

8. 12-methyl-tridecanoyl-ACP[acyl-carrier-protein] transferase (ITDCOATA), EC 2.3.1.180
   12-methyl-tridecanoyl-ACP + CoA <=> acyl carrier protein + fa1coa,Iso-C14:0 CoA Isotetradecanoyl-CoA  (cytosol)
   Genes: BMW22_RS12760
   MetaNetX MNXR53364

9. 3-methylbutanoyl-CoA[acyl-carrier-protein] transferase (IVCOATA), EC 2.3.1.180
   acyl carrier protein + Isovaleryl-CoA <=> 3-methylbutanoyl-ACP,isovaleryl-ACP + CoA  (cytosol)
   Genes: BMW22_RS12760
   MetaNetX MNXR53358

10. hexadecanoyl-ACP[acyl-carrier-protein] transferase (PMTCOATA), EC 2.3.1.180
   CoA + Palmitoyl-ACP (n-C16:0ACP) <=> acyl carrier protein + Palmitoyl-CoA (n-C16:0CoA)  (cytosol)
   Genes: BMW22_RS12760
   MetaNetX MNXR78083

11. stearyl-ACP[acyl-carrier-protein] transferase (STCOATA), EC 2.3.1.180
   CoA + Octadecanoyl-ACP (n-C18:0ACP) <=> acyl carrier protein + Stearoyl-CoA (n-C18:0CoA)  (cytosol)
   Genes: BMW22_RS12760
   MetaNetX MNXR53368

12. tetradecanoyl-ACP[acyl-carrier-protein] transferase (TDCOATA), EC 2.3.1.180
   CoA + Myristoyl-ACP (n-C14:0ACP) <=> acyl carrier protein + Tetradecanoyl-CoA (n-C14:0CoA)  (cytosol)
   Genes: BMW22_RS12760
   MetaNetX MNXR53366

13. myristoyl-1-acylglycerol-3-phosphate O-acyltransferase (ACOAAGPAT140), EC 2.3.1.51
   1-tetradecanoyl-sn-glycerol 3-phosphate + Tetradecanoyl-CoA (n-C14:0CoA) => CoA + 1,2-ditetradecanoyl-sn-glycerol 3-phosphate  (cytosol)
   Genes: BMW22_RS23930 or BMW22_RS37795 or BMW22_RS19915
   MetaNetX MNXR94333

14. CDP-diacylglycerol synthetase (n-C14:0) (DASYN140), EC 2.7.7.41
   CTP + H+ + 1,2-ditetradecanoyl-sn-glycerol 3-phosphate => CDP-1,2-ditetradecanoylglycerol + Diphosphate  (cytosol)
   Genes: BMW22_RS37790 or BMW22_RS10010
   MetaNetX MNXR82152

15. Phosphatidylglycerol synthase (n-C14:0) (PGSA140), EC 2.7.8.5
   CDP-1,2-ditetradecanoylglycerol + Glycerol 3-phosphate => CMP + H+ + Phosphatidylglycerophosphate (ditetradecanoyl, n-C14:0)  (cytosol)
   Genes: BMW22_RS02395 or BMW22_RS12605
   MetaNetX MNXR69693

16. phosphatidylglycerol phosphate phosphatase (n-C14:0) (PGPP140), EC 3.1.3.27
   H2O + Phosphatidylglycerophosphate (ditetradecanoyl, n-C14:0) => Phosphatidylglycerol (ditetradecanoyl, n-C14:0) + phosphate  (cytosol)
   Genes: BMW22_RS22230
   MetaNetX MNXR94243

17. myristoyl-cardiolipin synthase (CLPNS140), EC 2.7.8.-
   2 Phosphatidylglycerol (ditetradecanoyl, n-C14:0) <=> cardiolipin (tetratetradecanoyl, n-C14:0) + Glycerol  (cytosol)
   Genes: BMW22_RS32930
   MetaNetX MNXR94338

18. palmitoyl-cardiolipin synthase (CLPNS160), EC 2.7.8.-
   2 Phosphatidylglycerol (dihexadecanoyl, n-C16:0) <=> cardiolipin (tetrahexadecanoyl, n-C16:0) + Glycerol  (cytosol)
   Genes: BMW22_RS32930
   MetaNetX MNXR80553

19. stearoyl-cardiolipin synthase (CLPNS180), EC 2.7.8.-
   2 Phosphatidylglycerol (dioctadecanoyl, n-C18:0) <=> cardiolipin (tetraoctadecanoyl, n-C18:0) + Glycerol  (cytosol)
   Genes: BMW22_RS32930
   MetaNetX MNXR80555

20. anteisopentadecanoyl-cardiolipin synthase (CLPNSAI15), EC 2.7.8.-
   2 Phosphatidylglycerol (12-methyl-tetradecanoyl, anteiso-C15) <=> cardiolipin (12-methyl-tetradecanoyl, anteiso-C15) + Glycerol  (cytosol)
   Genes: BMW22_RS32930
   MetaNetX MNXR80560

21. anteisoheptadecanoyl-cardiolipin synthase (CLPNSAI17), EC 2.7.8.-
   2 Phosphatidylglycerol (14-methyl-hexadecanoyl, anteiso-C17) <=> cardiolipin (14-methyl-hexadecanoyl, anteiso-C17) + Glycerol  (cytosol)
   Genes: BMW22_RS32930
   MetaNetX MNXR80557

22. isotetradecanoyl-cardiolipin synthase (CLPNSI14), EC 2.7.8.-
   2 Phosphatidylglycerol (12-methyltridecanoyl, iso-C14) <=> cardiolipin (12-methyl-tridecanoyl, iso-C14) + Glycerol  (cytosol)
   Genes: BMW22_RS32930
   MetaNetX MNXR80558

23. isopentadecanoyl-cardiolipin synthase (CLPNSI15), EC 2.7.8.-
   2 Phosphatidylglycerol (13-methyltetradecanoyl, iso-C15) <=> cardiolipin (13-methyl-tetradecanoyl, iso-C15) + Glycerol  (cytosol)
   Genes: BMW22_RS32930
   MetaNetX MNXR80559

24. isohexadecanoyl-cardiolipin synthase (CLPNSI16), EC 2.7.8.-
   2 Phosphatidylglycerol (14-methylpentadecanoyl, iso-C16) <=> cardiolipin (14-methyl-pentadecanoyl, iso-C16) + Glycerol  (cytosol)
   Genes: BMW22_RS32930
   MetaNetX MNXR80561

25. isoheptadecanoyl-cardiolipin synthase (CLPNSI17), EC 2.7.8.-
   2 Phosphatidylglycerol (15-methyl-hexadecanoyl, iso-C17) <=> cardiolipin (15-methyl-hexadecanoyl, iso-C17) + Glycerol  (cytosol)
   Genes: BMW22_RS32930
   MetaNetX MNXR80556

26. Glycerol dehydrogenase (GLYCDx), EC 1.1.1.6
   Glycerol + NAD+ => glycerone + H+ + NADH  (cytosol)
   Genes: BMW22_RS32875
   MetaNetX MNXR69172

27. dihydroxyacetone kinase (DHAK), EC 2.7.1.29
   ATP + glycerone => ADP + Dihydroxyacetone phosphate + H+  (cytosol)
   Genes: BMW22_RS06435 or BMW22_RS28705 or BMW22_RS28700
   MetaNetX MNXR1537

28. Alkaline Phosphatase (ALKP), EC 3.1.3.1
   Dihydroxyacetone phosphate + H2O => glycerone + phosphate  (cytosol)
   Genes: BMW22_RS28305 or BMW22_RS22205 or BMW22_RS34265 or BMW22_RS34270 or BMW22_RS06110 or BMW22_RS11905 or BMW22_RS34275
   MetaNetX MNXR662

29. Glycerol-3-Phosphate Dehydrogenase (NAD) (G3PD1), EC 1.1.1.94
   Glycerol 3-phosphate + NAD+ <=> Dihydroxyacetone phosphate + H+ + NADH  (cytosol)
   Genes: BMW22_RS23320 or BMW22_RS32830
   MetaNetX MNXR2438

30. Glycerol Kinase (GLYK), EC 2.7.1.30
   ATP + Glycerol => ADP + Glycerol 3-phosphate + H+  (cytosol)
   Genes: BMW22_RS02675 or BMW22_RS38520
   Rhea 21647; KEGG R00847; MetaNetX MNXR100348

31. glycerol-3-phosphate acyltransferase (C12:0) (G3PAT120), EC 2.3.1.15
   Dodecanoyl-ACP (n-C12:0ACP) + Glycerol 3-phosphate => 1-acyl-sn-glycerol 3-phosphate(2-) + acyl carrier protein  (cytosol)
   Genes: BMW22_RS11655 and BMW22_RS12325
   MetaNetX MNXR55513

32. 1-tetradecanoyl-sn-glycerol 3-phosphate O-acyltransferase (n-C12:0) (AGPAT120), EC 2.3.1.51
   1-acyl-sn-glycerol 3-phosphate(2-) + Dodecanoyl-ACP (n-C12:0ACP) => acyl carrier protein + 1,2-didodecanoyl-sn-glycerol 3-phosphate  (cytosol)
   Genes: BMW22_RS19915 or BMW22_RS37795 or BMW22_RS23930
   MetaNetX MNXR68311

33. CDP-diacylglycerol synthetase (n-C12:0) (DASYN120), EC 2.7.7.41
   CTP + H+ + 1,2-didodecanoyl-sn-glycerol 3-phosphate => CDP-1,2-didodecanoylglycerol + Diphosphate  (cytosol)
   Genes: BMW22_RS10010 or BMW22_RS37790
   MetaNetX MNXR68647

34. Phosphatidylglycerol synthase (n-C12:0) (PGSA120), EC 2.7.8.5
   CDP-1,2-didodecanoylglycerol + Glycerol 3-phosphate => CMP + H+ + Phosphatidylglycerophosphate (didodecanoyl, n-C12:0)  (cytosol)
   Genes: BMW22_RS02395 or BMW22_RS12605
   MetaNetX MNXR69692

35. phosphatidylglycerol phosphate phosphatase (n-C14:0) (PGPP120), EC 3.1.3.27
   H2O + Phosphatidylglycerophosphate (didodecanoyl, n-C12:0) => Phosphatidylglycerol (didodecanoyl, n-C12:0) + phosphate  (cytosol)
   Genes: BMW22_RS22230
   MetaNetX MNXR69680

36. Phosphatidylserine syntase (n-C12:0) (PSSA120), EC 2.7.8.8
   CDP-1,2-didodecanoylglycerol + L-serine => CMP + H+ + phosphatidylserine (didodecanoyl, n-C12:0)  (cytosol)
   Genes: BMW22_RS12900
   MetaNetX MNXR69812

37. Phosphatidylserine decarboxylase (n-C12:0) (PSD120), EC 4.1.1.65
   H+ + phosphatidylserine (didodecanoyl, n-C12:0) => CO2 + phosphatidylethanolamine (didodecanoyl, n-C12:0)  (cytosol)
   Genes: BMW22_RS12895
   MetaNetX MNXR84034

38. Lysophospholipase L1 (2-acylglycerophosphotidate, n-C12:0) (LPLIPAL1A120), EC 3.1.1.5
   1-acyl-sn-glycerol 3-phosphate(2-) + H2O => laurate + Glycerol 3-phosphate + H+  (cytosol)
   Genes: BMW22_RS03945 or BMW22_RS25190
   MetaNetX MNXR3269

39. glycerol-3-phosphate acyltransferase (C14:0) (G3PAT140), EC 2.3.1.15
   Glycerol 3-phosphate + Myristoyl-ACP (n-C14:0ACP) => 1-tetradecanoyl-sn-glycerol 3-phosphate + acyl carrier protein  (cytosol)
   Genes: BMW22_RS12325 and BMW22_RS11655
   MetaNetX MNXR69065

40. 1-tetradecanoyl-sn-glycerol 3-phosphate O-acyltransferase (n-C14:0) (AGPAT140), EC 2.3.1.51
   1-tetradecanoyl-sn-glycerol 3-phosphate + Myristoyl-ACP (n-C14:0ACP) => acyl carrier protein + 1,2-ditetradecanoyl-sn-glycerol 3-phosphate  (cytosol)
   Genes: BMW22_RS23930 or BMW22_RS37795 or BMW22_RS19915
   MetaNetX MNXR81582

41. Lysophospholipase L1 (2-acylglycerophosphotidate, n-C14:0) (LPLIPAL1A140), EC 3.1.1.5
   1-tetradecanoyl-sn-glycerol 3-phosphate + H2O => Glycerol 3-phosphate + H+ + tetradecanoate (n-C14:0)  (cytosol)
   Genes: BMW22_RS03945 or BMW22_RS25190
   MetaNetX MNXR3270

42. glycerol-3-phosphate acyltransferase (C14:1) (G3PAT141), EC 2.3.1.15
   Glycerol 3-phosphate + cis-tetradec-7-enoyl-[acyl-carrier protein] (n-C14:1) => 1-tetradec-7-enoyl-sn-glycerol 3-phosphate + acyl carrier protein  (cytosol)
   Genes: BMW22_RS11655 and BMW22_RS12325
   MetaNetX MNXR69066

43. 1-tetradec-7-enoyl-sn-glycerol 3-phosphate O-acyltransferase (n-C14:1) (AGPAT141), EC 2.3.1.51
   1-tetradec-7-enoyl-sn-glycerol 3-phosphate + cis-tetradec-7-enoyl-[acyl-carrier protein] (n-C14:1) => acyl carrier protein + 1,2-ditetradec-7-enoyl-sn-glycerol 3-phosphate  (cytosol)
   Genes: BMW22_RS37795 or BMW22_RS23930 or BMW22_RS19915
   MetaNetX MNXR68313

44. CDP-diacylglycerol synthetase (n-C14:1) (DASYN141), EC 2.7.7.41
   CTP + H+ + 1,2-ditetradec-7-enoyl-sn-glycerol 3-phosphate => CDP-1,2-ditetradec-7-enoylglycerol + Diphosphate  (cytosol)
   Genes: BMW22_RS37790 or BMW22_RS10010
   MetaNetX MNXR68649

45. Phosphatidylglycerol synthase (n-C14:1) (PGSA141), EC 2.7.8.5
   CDP-1,2-ditetradec-7-enoylglycerol + Glycerol 3-phosphate => CMP + H+ + Phosphatidylglycerophosphate (ditetradec-7-enoyl, n-C14:1)  (cytosol)
   Genes: BMW22_RS12605 or BMW22_RS02395
   MetaNetX MNXR69694

46. phosphatidylglycerol phosphate phosphatase (n-C14:1) (PGPP141), EC 3.1.3.27
   H2O + Phosphatidylglycerophosphate (ditetradec-7-enoyl, n-C14:1) => Phosphatidylglycerol (ditetradec-7-enoyl, n-C14:1) + phosphate  (cytosol)
   Genes: BMW22_RS22230
   MetaNetX MNXR94244

47. Phosphatidylserine syntase (n-C14:1) (PSSA141), EC 2.7.8.8
   CDP-1,2-ditetradec-7-enoylglycerol + L-serine => CMP + H+ + phosphatidylserine (ditetradec-7-enoyl, n-C14:1)  (cytosol)
   Genes: BMW22_RS12900
   MetaNetX MNXR69814

48. Phosphatidylserine decarboxylase (n-C14:1) (PSD141), EC 4.1.1.65
   H+ + phosphatidylserine (ditetradec-7-enoyl, n-C14:1) => CO2 + phosphatidylethanolamine (ditetradec-7-enoyl, n-C14:1)  (cytosol)
   Genes: BMW22_RS12895
   MetaNetX MNXR94266

49. Lysophospholipase L1 (2-acylglycerophosphotidate, n-C14:1) (LPLIPAL1A141), EC 3.1.1.5
   1-tetradec-7-enoyl-sn-glycerol 3-phosphate + H2O => Glycerol 3-phosphate + H+ + tetradecenoate (n-C14:1)  (cytosol)
   Genes: BMW22_RS03945 or BMW22_RS25190
   MetaNetX MNXR69333

50. glycerol-3-phosphate acyltransferase (C16:0) (G3PAT160), EC 2.3.1.15
   Glycerol 3-phosphate + Palmitoyl-ACP (n-C16:0ACP) => 1-hexadecanoyl-sn-glycerol 3-phosphate + acyl carrier protein  (cytosol)
   Genes: BMW22_RS12325 and BMW22_RS11655
   MetaNetX MNXR69067

51. palmitoyl-1-acylglycerol-3-phosphate O-acyltransferase (ACOAAGPAT160), EC 2.3.1.51
   1-hexadecanoyl-sn-glycerol 3-phosphate + Palmitoyl-CoA (n-C16:0CoA) => CoA + 1,2-dihexadecanoyl-sn-glycerol 3-phosphate  (cytosol)
   Genes: BMW22_RS23930 or BMW22_RS37795 or BMW22_RS19915
   MetaNetX MNXR94332

52. CDP-diacylglycerol synthetase (n-C16:0) (DASYN160), EC 2.7.7.41
   CTP + H+ + 1,2-dihexadecanoyl-sn-glycerol 3-phosphate => CDP-1,2-dihexadecanoylglycerol + Diphosphate  (cytosol)
   Genes: BMW22_RS10010 or BMW22_RS37790
   MetaNetX MNXR82153

53. Phosphatidylglycerol synthase (n-C16:0) (PGSA160), EC 2.7.8.5
   CDP-1,2-dihexadecanoylglycerol + Glycerol 3-phosphate => CMP + H+ + Phosphatidylglycerophosphate (dihexadecanoyl, n-C16:0)  (cytosol)
   Genes: BMW22_RS02395 or BMW22_RS12605
   MetaNetX MNXR69695

54. phosphatidylglycerol phosphate phosphatase (n-C16:0) (PGPP160), EC 3.1.3.27
   H2O + Phosphatidylglycerophosphate (dihexadecanoyl, n-C16:0) => Phosphatidylglycerol (dihexadecanoyl, n-C16:0) + phosphate  (cytosol)
   Genes: BMW22_RS22230
   MetaNetX MNXR69683

55. Phosphatidylserine syntase (n-C16:0) (PSSA160), EC 2.7.8.8
   CDP-1,2-dihexadecanoylglycerol + L-serine => CMP + H+ + phosphatidylserine (dihexadecanoyl, n-C16:0)  (cytosol)
   Genes: BMW22_RS12900
   MetaNetX MNXR69815

56. Phosphatidylserine decarboxylase (n-C16:0) (PSD160), EC 4.1.1.65
   H+ + phosphatidylserine (dihexadecanoyl, n-C16:0) => CO2 + phosphatidylethanolamine (dihexadecanoyl, n-C16:0)  (cytosol)
   Genes: BMW22_RS12895
   MetaNetX MNXR69804

57. 1-hexadecanoyl-sn-glycerol 3-phosphate O-acyltransferase (n-C16:0) (AGPAT160), EC 2.3.1.51
   1-hexadecanoyl-sn-glycerol 3-phosphate + Palmitoyl-ACP (n-C16:0ACP) => acyl carrier protein + 1,2-dihexadecanoyl-sn-glycerol 3-phosphate  (cytosol)
   Genes: BMW22_RS23930 or BMW22_RS37795 or BMW22_RS19915
   MetaNetX MNXR81583

58. Lysophospholipase L1 (2-acylglycerophosphotidate, n-C16:0) (LPLIPAL1A160), EC 3.1.1.5
   1-hexadecanoyl-sn-glycerol 3-phosphate + H2O => Glycerol 3-phosphate + H+ + Hexadecanoate (n-C16:0)  (cytosol)
   Genes: BMW22_RS03945 or BMW22_RS25190
   MetaNetX MNXR69334

59. glycerol-3-phosphate acyltransferase (C16:1) (G3PAT161), EC 2.3.1.15
   Glycerol 3-phosphate + cis-hexadec-9-enoyl-[acyl-carrier protein] (n-C16:1) => 1-hexadec-9-enoyl-sn-glycerol 3-phosphate + acyl carrier protein  (cytosol)
   Genes: BMW22_RS12325 and BMW22_RS11655
   MetaNetX MNXR82925

60. 1-hexadec-7-enoyl-sn-glycerol 3-phosphate O-acyltransferase (n-C16:1) (AGPAT161), EC 2.3.1.51
   1-hexadec-9-enoyl-sn-glycerol 3-phosphate + cis-hexadec-9-enoyl-[acyl-carrier protein] (n-C16:1) => acyl carrier protein + 1,2-dihexadec-9-enoyl-sn-glycerol 3-phosphate  (cytosol)
   Genes: BMW22_RS19915 or BMW22_RS23930 or BMW22_RS37795
   MetaNetX MNXR81585

61. CDP-diacylglycerol synthetase (n-C16:1) (DASYN161), EC 2.7.7.41
   CTP + H+ + 1,2-dihexadec-9-enoyl-sn-glycerol 3-phosphate => CDP-1,2-dihexadec-9-enoylglycerol + Diphosphate  (cytosol)
   Genes: BMW22_RS37790 or BMW22_RS10010
   MetaNetX MNXR68652

62. Phosphatidylglycerol synthase (n-C16:1) (PGSA161), EC 2.7.8.5
   CDP-1,2-dihexadec-9-enoylglycerol + Glycerol 3-phosphate => CMP + H+ + Phosphatidylglycerophosphate (dihexadec-9-enoyl, n-C16:1)  (cytosol)
   Genes: BMW22_RS02395 or BMW22_RS12605
   MetaNetX MNXR69697

63. phosphatidylglycerol phosphate phosphatase (n-C16:1) (PGPP161), EC 3.1.3.27
   H2O + Phosphatidylglycerophosphate (dihexadec-9-enoyl, n-C16:1) => Phosphatidylglycerol (dihexadec-9-enoyl, n-C16:1) + phosphate  (cytosol)
   Genes: BMW22_RS22230
   MetaNetX MNXR69685

64. Phosphatidylserine syntase (n-C16:1) (PSSA161), EC 2.7.8.8
   CDP-1,2-dihexadec-9-enoylglycerol + L-serine => CMP + H+ + phosphatidylserine (dihexadec-9-enoyl, n-C16:1)  (cytosol)
   Genes: BMW22_RS12900
   MetaNetX MNXR69816

65. Phosphatidylserine decarboxylase (n-C16:1) (PSD161), EC 4.1.1.65
   H+ + phosphatidylserine (dihexadec-9-enoyl, n-C16:1) => CO2 + phosphatidylethanolamine (dihexadec-9enoyl, n-C16:1)  (cytosol)
   Genes: BMW22_RS12895
   MetaNetX MNXR84036

66. Lysophospholipase L1 (2-acylglycerophosphotidate, n-C16:1) (LPLIPAL1A161), EC 3.1.1.5
   1-hexadec-9-enoyl-sn-glycerol 3-phosphate + H2O => Glycerol 3-phosphate + H+ + Hexadecenoate (n-C16:1)  (cytosol)
   Genes: BMW22_RS03945 or BMW22_RS25190
   MetaNetX MNXR80380

67. glycerol-3-phosphate acyltransferase (C18:0) (G3PAT180), EC 2.3.1.15
   Glycerol 3-phosphate + Octadecanoyl-ACP (n-C18:0ACP) => 1-octadecanoyl-sn-glycerol 3-phosphate + acyl carrier protein  (cytosol)
   Genes: BMW22_RS11655 and BMW22_RS12325
   MetaNetX MNXR82926

68. stearoyl-1-acylglycerol-3-phosphate O-acyltransferase (ACOAAGPAT180), EC 2.3.1.51
   1-octadecanoyl-sn-glycerol 3-phosphate + Stearoyl-CoA (n-C18:0CoA) => CoA + 1,2-dioctadecanoyl-sn-glycerol 3-phosphate  (cytosol)
   Genes: BMW22_RS37795 or BMW22_RS23930 or BMW22_RS19915
   MetaNetX MNXR94334

69. CDP-diacylglycerol synthetase (n-C18:0) (DASYN180), EC 2.7.7.41
   CTP + H+ + 1,2-dioctadecanoyl-sn-glycerol 3-phosphate => CDP-1,2-dioctadecanoylglycerol + Diphosphate  (cytosol)
   Genes: BMW22_RS37790 or BMW22_RS10010
   MetaNetX MNXR82154

70. Phosphatidylglycerol synthase (n-C18:0) (PGSA180), EC 2.7.8.5
   CDP-1,2-dioctadecanoylglycerol + Glycerol 3-phosphate => CMP + H+ + Phosphatidylglycerophosphate (dioctadecanoyl, n-C18:0)  (cytosol)
   Genes: BMW22_RS12605 or BMW22_RS02395
   MetaNetX MNXR69698

71. phosphatidylglycerol phosphate phosphatase (n-C18:0) (PGPP180), EC 3.1.3.27
   H2O + Phosphatidylglycerophosphate (dioctadecanoyl, n-C18:0) => Phosphatidylglycerol (dioctadecanoyl, n-C18:0) + phosphate  (cytosol)
   Genes: BMW22_RS22230
   MetaNetX MNXR69686

72. Phosphatidylserine syntase (n-C18:0) (PSSA180), EC 2.7.8.8
   CDP-1,2-dioctadecanoylglycerol + L-serine => CMP + H+ + phosphatidylserine (dioctadecanoyl, n-C18:0)  (cytosol)
   Genes: BMW22_RS12900
   MetaNetX MNXR69817

73. Phosphatidylserine decarboxylase (n-C18:0) (PSD180), EC 4.1.1.65
   H+ + phosphatidylserine (dioctadecanoyl, n-C18:0) => CO2 + phosphatidylethanolamine (dioctadecanoyl, n-C18:0)  (cytosol)
   Genes: BMW22_RS12895
   MetaNetX MNXR69806

74. 1-octadecanoyl-sn-glycerol 3-phosphate O-acyltransferase (n-C18:0) (AGPAT180), EC 2.3.1.51
   1-octadecanoyl-sn-glycerol 3-phosphate + Octadecanoyl-ACP (n-C18:0ACP) => acyl carrier protein + 1,2-dioctadecanoyl-sn-glycerol 3-phosphate  (cytosol)
   Genes: BMW22_RS19915 or BMW22_RS37795 or BMW22_RS23930
   MetaNetX MNXR81586

75. Lysophospholipase L1 (2-acylglycerophosphotidate, n-C18:0) (LPLIPAL1A180), EC 3.1.1.5
   1-octadecanoyl-sn-glycerol 3-phosphate + H2O => Glycerol 3-phosphate + H+ + octadecanoate (n-C18:0)  (cytosol)
   Genes: BMW22_RS03945 or BMW22_RS25190
   MetaNetX MNXR69336

76. glycerol-3-phosphate acyltransferase (C18:1) (G3PAT181), EC 2.3.1.15
   Glycerol 3-phosphate + cis-octadec-11-enoyl-[acyl-carrier protein] (n-C18:1) => 1-octadec-11-enoyl-sn-glycerol 3-phosphate + acyl carrier protein  (cytosol)
   Genes: BMW22_RS12325 and BMW22_RS11655
   MetaNetX MNXR82928

77. 1-octadec-7-enoyl-sn-glycerol 3-phosphate O-acyltransferase (n-C18:1) (AGPAT181), EC 2.3.1.51
   1-octadec-11-enoyl-sn-glycerol 3-phosphate + cis-octadec-11-enoyl-[acyl-carrier protein] (n-C18:1) => acyl carrier protein + 1,2-dioctadec-11-enoyl-sn-glycerol 3-phosphate  (cytosol)
   Genes: BMW22_RS23930 or BMW22_RS37795 or BMW22_RS19915
   MetaNetX MNXR81588

78. CDP-diacylglycerol synthetase (n-C18:1) (DASYN181), EC 2.7.7.41
   CTP + H+ + 1,2-dioctadec-11-enoyl-sn-glycerol 3-phosphate => CDP-1,2-dioctadec-11-enoylglycerol + Diphosphate  (cytosol)
   Genes: BMW22_RS37790 or BMW22_RS10010
   MetaNetX MNXR68654

79. Phosphatidylglycerol synthase (n-C18:1) (PGSA181), EC 2.7.8.5
   CDP-1,2-dioctadec-11-enoylglycerol + Glycerol 3-phosphate => CMP + H+ + Phosphatidylglycerophosphate (dioctadec-11-enoyl, n-C18:1)  (cytosol)
   Genes: BMW22_RS02395 or BMW22_RS12605
   MetaNetX MNXR69699

80. phosphatidylglycerol phosphate phosphatase (n-C18:1) (PGPP181), EC 3.1.3.27
   H2O + Phosphatidylglycerophosphate (dioctadec-11-enoyl, n-C18:1) => Phosphatidylglycerol (dioctadec-11-enoyl, n-C18:1) + phosphate  (cytosol)
   Genes: BMW22_RS22230
   MetaNetX MNXR69687

81. Phosphatidylserine syntase (n-C18:1) (PSSA181), EC 2.7.8.8
   CDP-1,2-dioctadec-11-enoylglycerol + L-serine => CMP + H+ + phosphatidylserine (dioctadec-11-enoyl, n-C18:1)  (cytosol)
   Genes: BMW22_RS12900
   MetaNetX MNXR69818

82. Phosphatidylserine decarboxylase (n-C18:1) (PSD181), EC 4.1.1.65
   H+ + phosphatidylserine (dioctadec-11-enoyl, n-C18:1) => CO2 + phosphatidylethanolamine (dioctadec-11-enoyl, n-C18:1)  (cytosol)
   Genes: BMW22_RS12895
   MetaNetX MNXR69807

83. Lysophospholipase L1 (2-acylglycerophosphotidate, n-C18:1) (LPLIPAL1A181), EC 3.1.1.5
   1-octadec-11-enoyl-sn-glycerol 3-phosphate + H2O => Glycerol 3-phosphate + H+ + octadecenoate (n-C18:1)  (cytosol)
   Genes: BMW22_RS03945 or BMW22_RS25190
   MetaNetX MNXR69337

84. anteisopentadecanoyl-glycerol-3-phosphate O-acyltransferase (G3PATAI15), EC 2.3.1.15
   fa4coa,Anteiso-C15:0 CoA Anteisopentadecanoyl-CoA + Glycerol 3-phosphate + H+ => 1-anteisopentadecanoyl-sn-glycerol 3-phosphate (12-methyl-tetradecanoyl, anteiso-C15) + CoA  (cytosol)
   Genes: BMW22_RS11655 and BMW22_RS12325
   MetaNetX MNXR28666

85. anteisopentadecanoyl-1-acylglycerol-3-phosphate O-acyltransferase (ACOAAGPATAI15), EC 2.3.1.51
   1-anteisopentadecanoyl-sn-glycerol 3-phosphate (12-methyl-tetradecanoyl, anteiso-C15) + fa4coa,Anteiso-C15:0 CoA Anteisopentadecanoyl-CoA => CoA + H+ + 1,2-dianteisopentadecanoyl-sn-glycerol 3-phosphate (12-methyl-tetradecanoyl, anteiso-C15)  (cytosol)
   Genes: BMW22_RS19915 or BMW22_RS23930 or BMW22_RS37795
   MetaNetX MNXR28675

86. anteisopentadecanoyl-phosphatidate cytidylyltransferase (DASYNAI15), EC 2.7.7.41
   CTP + H+ + 1,2-dianteisopentadecanoyl-sn-glycerol 3-phosphate (12-methyl-tetradecanoyl, anteiso-C15) => CDP-1,2-dianteisopentadecanoylglycerol (12-methyl-tetradecanoyl, anteiso-C15) + Diphosphate  (cytosol)
   Genes: BMW22_RS37790 or BMW22_RS10010
   MetaNetX MNXR80505

87. anteisopentadecanoyl-CDPdiacylglycerolsn-glycerol-3-phosphate 3-phosphatidyltransferase (PGSAAI15), EC 2.7.8.5
   CDP-1,2-dianteisopentadecanoylglycerol (12-methyl-tetradecanoyl, anteiso-C15) + Glycerol 3-phosphate => CMP + H+ + Phosphatidylglycerophosphate (12-methyl-tetradecanoyl, anteiso-C15)  (cytosol)
   Genes: BMW22_RS12605 or BMW22_RS02395
   MetaNetX MNXR28720

88. anteisopentadecanoyl-Phosphatidylglycerophosphate phosphohydrolase (PGPPAI15), EC 3.1.3.27
   H2O + Phosphatidylglycerophosphate (12-methyl-tetradecanoyl, anteiso-C15) => Phosphatidylglycerol (12-methyl-tetradecanoyl, anteiso-C15) + phosphate  (cytosol)
   Genes: BMW22_RS22230
   MetaNetX MNXR28726

89. anteisopentadecanoyl-CDPdiacylglycerol-serine O-phosphatidyltransferase (PSSAAI15), EC 2.7.8.8
   CDP-1,2-dianteisopentadecanoylglycerol (12-methyl-tetradecanoyl, anteiso-C15) + L-serine => CMP + H+ + Phosphatidylserine (12-methyl-tetradecanoyl, anteiso-C15)  (cytosol)
   Genes: BMW22_RS12900
   MetaNetX MNXR28687

90. anteisopentadecanoyl-phosphatidylserine decarboxylase (PSDAI15), EC 4.1.1.65
   H+ + Phosphatidylserine (12-methyl-tetradecanoyl, anteiso-C15) => CO2 + Phosphatidylethanolamine (12-methyl-tetradecanoyl, anteiso-C15)  (cytosol)
   Genes: BMW22_RS12895
   MetaNetX MNXR28693

91. anteisoheptadecanoyl-glycerol-3-phosphate O-acyltransferase (G3PATAI17), EC 2.3.1.15
   fa12coa,Anteiso-C17:0 CoA Anteisoheptadecanoyl-CoA + Glycerol 3-phosphate => 1-anteisoheptadecanoyl-sn-glycerol 3-phosphate (14-methyl-hexadecanoyl, anteiso-C17) + CoA  (cytosol)
   Genes: BMW22_RS11655 and BMW22_RS12325
   MetaNetX MNXR28663

92. anteisoheptadecanoyl-1-acylglycerol-3-phosphate O-acyltransferase (ACOAAGPATAI17), EC 2.3.1.51
   1-anteisoheptadecanoyl-sn-glycerol 3-phosphate (14-methyl-hexadecanoyl, anteiso-C17) + fa12coa,Anteiso-C17:0 CoA Anteisoheptadecanoyl-CoA => CoA + 1,2-dianteisoheptadecanoyl-sn-glycerol 3-phosphate (14-methyl-hexadecanoyl, anteiso-C17)  (cytosol)
   Genes: BMW22_RS37795 or BMW22_RS23930 or BMW22_RS19915
   MetaNetX MNXR28671

93. anteisoheptadecanoyl-phosphatidate cytidylyltransferase (DASYNAI17), EC 2.7.7.41
   CTP + H+ + 1,2-dianteisoheptadecanoyl-sn-glycerol 3-phosphate (14-methyl-hexadecanoyl, anteiso-C17) => CDP-1,2-dianteisoheptadecanoylglycerol (14-methyl-hexadecanoyl, anteiso-C17) + Diphosphate  (cytosol)
   Genes: BMW22_RS10010 or BMW22_RS37790
   MetaNetX MNXR80502

94. anteisoheptadecanoyl-CDPdiacylglycerolsn-glycerol-3-phosphate 3-phosphatidyltransferase (PGSAAI17), EC 2.7.8.5
   CDP-1,2-dianteisoheptadecanoylglycerol (14-methyl-hexadecanoyl, anteiso-C17) + Glycerol 3-phosphate => CMP + H+ + Phosphatidylglycerophosphate (14-methyl-hexadecanoyl, anteiso-C17)  (cytosol)
   Genes: BMW22_RS12605 or BMW22_RS02395
   MetaNetX MNXR28717

95. anteisoheptadecanoyl-Phosphatidylglycerophosphate phosphohydrolase (PGPPAI17), EC 3.1.3.27
   H2O + Phosphatidylglycerophosphate (14-methyl-hexadecanoyl, anteiso-C17) => Phosphatidylglycerol (14-methyl-hexadecanoyl, anteiso-C17) + phosphate  (cytosol)
   Genes: BMW22_RS22230
   MetaNetX MNXR28723